A KEGG organism pathway
Organism: Mauremys reevesii (Reeves's turtle) (Eukaryotes > Animals > Reptiles > Testudines)
Projected from a reference pathway through KEGG orthologs, so not all of it need apply to this organism.

## Interactions and regulation (reference wiring, genes placed by orthology)
- Key: -> activation, -| inhibition, => induced expression, =| repressed expression, --- binding, -+- dissociation, ..> indirect effect, -/- lost interaction, ... state change.
- PTCH1/PTCH2 -| SMO
- GPR161 -> 3',5'-Cyclic AMP
- 3',5'-Cyclic AMP -> PRKACB group (PRKACB, LOC120391063, LOC120391064, LOC120391216, LOC120404799)
- PRKACB group --- CSNK1A1 group (CSNK1A1, CSNK1G1, CSNK1G2, CSNK1G3, CSNK1D, 120371682 [CSNK1E]); GSK3B
- PRKACB group -> GLI1/GLI2/GLI3 (phosphorylation)
- GLI1/GLI2/GLI3 --- SUFU; KIF7
- IHH/DHH/SHH --- DISP1
- HHATL -| HHAT
- IQCE --- the complex of EFCAB7 + EVC/EVC2
- the complex of ARRB2/120398292 [ARRB] + KIF3A -> GLI1/GLI2/GLI3
- KIF3A --- ARRB2/120398292 [ARRB]
- ARRB2/120398292 [ARRB] --- GPR161
- HHIP -| IHH/DHH/SHH
- IHH/DHH/SHH -> PTCH1/PTCH2; GAS1 group (GAS1, LRP2, BOC, CDON)
- PTCH1/PTCH2 --- GAS1 group
- MEGF8 -| SMO
- MGRN1 -| SMO
- MOSMO -| SMO
- EVC/EVC2 --- SMO
- SMO -| PRKACB group
- SMO --- ARRB2/120398292 [ARRB]
- GRK3/GRK2 --- CSNK1A1 group
- GRK3/GRK2 -> SMO
- CSNK1A1 group -> SMO (phosphorylation)
- GLI1/GLI2/GLI3 =| GLI1/GLI2/GLI3; PTCH1/PTCH2; HHIP; CCND1/CCND2; BCL2
- CUL1 --- FBXW11/BTRC
- The complex of CUL1 + FBXW11/BTRC ubiquitinates GLI1/GLI2/GLI3
- SMURF1/SMURF2 ubiquitinates PTCH1/PTCH2
- The complex of CUL3 + SPOPL/SPOP ubiquitinates SUFU
- CUL3 --- SPOPL/SPOP
- The complex of SPOPL/SPOP + CUL3 ubiquitinates GLI1/GLI2/GLI3
- GLI1/GLI2/GLI3 => GLI1/GLI2/GLI3; PTCH1/PTCH2; HHIP; CCND1/CCND2; BCL2

## Genes
- GRK3 (120386194): beta-adrenergic receptor kinase 2 isoform X1 [K00910; EC 2.7.11.15]
- GRK2 (120393445): beta-adrenergic receptor kinase 1 [K00910; EC 2.7.11.15]
- BCL2 (120398465): apoptosis regulator Bcl-2 isoform X1 [K02161]
- GSK3B (120403822): glycogen synthase kinase-3 beta isoform X1 [K03083; EC 2.7.11.26]
- CUL1 (120397820): cullin-1 [K03347]
- FBXW11 (120370453): F-box/WD repeat-containing protein 11 isoform X1 [K03362]
- BTRC (120409210): F-box/WD repeat-containing protein 1A isoform X1 [K03362]
- CUL3 (120371834): cullin-3 isoform X1 [K03869]
- PRKACB (120369997): cAMP-dependent protein kinase catalytic subunit beta isoform X1 [K04345; EC 2.7.11.11]
- LOC120391063 (120391063): cAMP-dependent protein kinase catalytic subunit alpha-like [K04345; EC 2.7.11.11]
- LOC120391064 (120391064): cAMP-dependent protein kinase catalytic subunit alpha [K04345; EC 2.7.11.11]
- LOC120391216 (120391216): cAMP-dependent protein kinase catalytic subunit alpha-like [K04345; EC 2.7.11.11]
- LOC120404799 (120404799): cAMP-dependent protein kinase catalytic subunit alpha-like [K04345; EC 2.7.11.11]
- ARRB2 (120381927): LOW QUALITY PROTEIN: beta-arrestin-2 [K04439]
- 120398292: beta-arrestin-1 isoform X1 [K04439]
- CCND1 (120403684): G1/S-specific cyclin-D1 isoform X1 [K04503]
- SMURF1 (120373564): E3 ubiquitin-protein ligase SMURF1 isoform X1 [K04678; EC 2.3.2.26]
- SMURF2 (120382836): E3 ubiquitin-protein ligase SMURF2 isoform X1 [K04678; EC 2.3.2.26]
- PTCH1 (120408524): patched 1 [K06225]
- SMO (120395476): smoothened [K06226]
- SUFU (120368772): suppressor of fused [K06229]
- GLI3 (120399054): transcriptional activator GLI3 isoform X1 [K06230]
- HHIP (120405665): hedgehog interacting protein [K06231]
- GAS1 (120408582): growth arrest-specific 1 [K06232]
- LRP2 (120374873): low-density lipoprotein receptor-related protein 2 isoform X1 [K06233]
- GPR161 (120395003): G protein-coupled receptor 161 [K08439]
- CSNK1A1 (120369873): casein kinase I isoform X1 [K08957; EC 2.7.11.1]
- CSNK1G1 (120373265): casein kinase I isoform X1 [K08958; EC 2.7.11.1]
- CSNK1G2 (120391842): casein kinase I isoform X1 [K08958; EC 2.7.11.1]
- CSNK1G3 (120407741): casein kinase I isoform X1 [K08958; EC 2.7.11.1]
- CSNK1D (120383289): casein kinase I isoform X1 [K08959; EC 2.7.11.1]
- 120371682: casein kinase I [K08960; EC 2.7.11.1]
- CCND2 (120383598): G1/S-specific cyclin-D2 [K10151]
- KIF3A (120370735): kinesin-like protein KIF3A isoform X1 [K10394]
- SPOPL (120374633): speckle-type POZ protein-like isoform X1 [K10523]
- SPOP (120392027): speckle-type POZ protein [K10523]
- MGRN1 (120373184): E3 ubiquitin-protein ligase MGRN1 isoform X1 [K10604; EC 2.3.2.27]
- PTCH2 (120370390): patched 2 [K11101]
- SHH (120396688): sonic hedgehog protein [K11988]
- IHH (120374267): indian hedgehog [K11989]
- DHH (120391324): desert hedgehog [K11990]
- GLI1 (120390787): zinc finger protein GLI1 [K16797]
- GLI2 (120374651): zinc finger protein GLI2 isoform X1 [K16798]
- KIF7 (120373035): kinesin-like protein KIF7 isoform X1 [K18806]
- EVC (120406868): ellis van creveld syndrome protein 1 [K19605]
- EVC2 (120406111): ellis van creveld syndrome protein 2 [K19608]
- BOC (120386985): brother of CDO [K20020]
- CDON (120375734): cell adhesion molecule-related/down-regulated by oncogenes [K20033]
- MOSMO (120373127): modulator of smoothened protein [K23663]
- MEGF8 (120390255): multipile epidermal growth factor-like domains protein 8 [K23664]
- EFCAB7 (120370664): EF-hand calcium-binding domain-containing protein 7 [K23852]
- IQCE (120373532): IQ domain-contaning protein E [K24677]
- HHAT (120400151): protein-cysteine N-palmitoyltransferase HHAT [K24678; EC 2.3.1.-]
- HHATL (120396670): protein-cysteine N-palmitoyltransferase HHAT-like protein [K24679]
- DISP1 (120400435): protein dispatched 1 [K24680]
- SCUBE2 (120404431): signal peptide, CUB and EGF-like domain-containing protein 2 [K24706]

This pathway is Hedgehog signaling pathway - Mauremys reevesii (Reeves's turtle).
KEGG pathway mrv04340
Class: Environmental Information Processing > Signal transduction

The Hedgehog (Hh) signaling pathway has numerous roles in the control of cell proliferation, tissue patterning, stem cell maintenance and development. The primary cilium is an important center for transduction of the Hedgehog signal in vertebrates. In Hh's absence, the Ptch receptor localizes to the cilium, where it inhibits Smo activation. Gli proteins are phosphorylated by PKA, CKI and GSK3B and partially degraded into truncated Gli repressor form (GliR) that suppresses Hh target gene transcription in the nucleus. In Hh's presence, Ptch disappears from the cilium, and activated Smo contributes to the translocation of the protein complex Gli, Sufu, Kif7 to ciliary tip, where Gli dissociates from the negative regulator Sufu. The production of Gli activator form (GliA) occurs and the increased nuclear accumulation of GliA results in activation transcription of Hh target genes.
